# Vesicle trafficking > post-Golgi trafficking > vesicle tethering > RAB-GTPase activities > A-class RAB GTPase

Organism: Micromonas commoda
Source: MapMan bin assignment (PLAZA 5.0)

Genes assigned to this bin (1):
- MCO01G767

Identifier: 22.3.4.1.1
Parent bin: Vesicle trafficking > post-Golgi trafficking > vesicle tethering > RAB-GTPase activities
